MapMan bin: Cytoskeleton organisation > microtubular network > microtubule dynamics > cortical microtubule organisation > regulatory protein (IPGA)
Species: Actinidia chinensis
Database: MapMan bin assignment (PLAZA 5.0)
Identifier: 20.1.5.4.3
Parent bin: Cytoskeleton organisation > microtubular network > microtubule dynamics > cortical microtubule organisation

Genes assigned to this bin (1):
- Actinidia16809
